Galactose metabolism in Leadbettera azotonutricia ZAS-9

Class: Carbohydrate metabolism. Proteins placed by automatic annotation (unreviewed entries).

Member: UDP-glucose 4-epimerase (EC 5.1.3.2). Genes: galE (TREAZ_1406, F5YF99)
  UDP-alpha-D-glucose = UDP-alpha-D-galactose [RHEA:22168]
